linoleate biosynthesis I (plants)

Organism: Brachypodium distachyon
Source: BrachypodiumCyc table of 20230103 (computationally predicted pathway/genome database)

Identifier: PWY-5995
Pathway class: Linoleate Biosynthesis
Linked pathways: oleoyl-CoA -> oleate biosynthesis I (plants); a [glycerolipid]-linoleate -> α-linolenate biosynthesis I (plants and red algae)
Evidence in the reference record: curator inference

Summary (from the reference record of this pathway):
Linoleate (18:2) is a polyunsaturated fatty acid that is abundant in many vegetable oils, especially safflower and sunflower oils. It is an essential dietary requirement for all mammals that lack the delta12 desaturase that produces it. Linolenate (18:3), a further desaturated form from linoleate is the precursor of plant hormone jasmonic acids. Linoleate is derived from oleate (18:1). The second double bound was inserted after oleate is attached to lipids (see glycolipid desaturation, phospholipid desaturation). As depicted here, free oleate after released from oleoyl-[acp], is activated as oleoyl-CoA. Oleoyl-CoA is then incorporated into lipids and is further desaturated to linoleoyl groups.

Reaction steps:
1. oleoyl-CoA + a glycerolipid <=> a [glycerolipid]-oleate + coenzyme A (EC 2.3.1.23; RXN-9670)
   no enzyme is linked to this step in the database
2. a [glycerolipid]-oleate + 2 reduced ferredoxin [iron-sulfur] cluster + dioxygen + 2 H+ => a [glycerolipid]-linoleate + 2 oxidized ferredoxin [iron-sulfur] cluster + 2 H2O (EC 1.14.19.23; RXN-16036)
   enzyme: oleoyl-lipid 12-desaturase, encoded by Bradi3g36920
3. a [glycerolipid]-oleate + 2 ferrocytochrome b5 + dioxygen + 2 H+ => a [glycerolipid]-linoleate + 2 ferricytochrome b5 + 2 H2O (EC 1.14.19.22; RXN-9669)
   no enzyme is linked to this step in the database
   follows step 1
4. a [glycerolipid]-linoleate + coenzyme A => linoleoyl-CoA + a glycerolipid (EC 2.3.1.23; RXN-16045)
   no enzyme is linked to this step in the database
   follows step 2

Genes (1): Bradi3g36920
